AGORA2 Desulfovibrio desulfuricans subsp desulfuricans str G20: genome-scale metabolic model of Desulfovibrio desulfuricans subsp desulfuricans str G20 (version 2.01)
AGORA2 reconstructs the metabolism of human-associated microbes: drafts from KBase/ModelSEED refined with the DEMETER pipeline (Heinken et al. 2023, PMID 36658342).

The model has 1204 reactions, 1134 metabolites and 621 genes. Metabolites by compartment: cytosol 892, extracellular space 121, periplasm 121.

Subsystems (reactions, genes):
- Transport, periplasmatic: 244, 0
- Exchange/demand reaction: 135, 102
- Glycerophospholipid metabolism: 127, 17
- Fatty acid synthesis: 102, 8
- Nucleotide interconversion: 52, 25
- Cell wall biosynthesis: 35, 20
- Lipopolysaccharide biosynthesis: 31, 15
- Vitamin B12 metabolism: 28, 26
- Valine, leucine, and isoleucine metabolism: 24, 21
- Folate metabolism: 22, 16
- Glycolysis/gluconeogenesis: 21, 26
- Ubiquinone and other terpenoid-quinone biosynthesis: 18, 8
- Peptide metabolism: 18, 3
- Pyruvate metabolism: 14, 28
- NAD metabolism: 14, 12
- Reactions with no subsystem: 14, 8
- Terpenoid backbone biosynthesis: 13, 6
- Methionine and cysteine metabolism: 12, 13
- Arginine and proline metabolism: 12, 14
- Purine synthesis: 12, 12
- Phenylalanine metabolism: 12, 16
- Citric acid cycle: 11, 9
- CoA synthesis: 11, 9
- Thiamine metabolism: 11, 14
- Vitamin B2 metabolism: 11, 12
- Glycine, serine, alanine, and threonine metabolism: 11, 13
- Histidine metabolism: 11, 12
- Aminosugar metabolism: 10, 13
- Purine catabolism: 9, 7
- Starch and sucrose metabolism: 9, 8
- Tryptophan metabolism: 9, 14
- Pyrimidine catabolism: 9, 6
- Pentose phosphate pathway: 9, 8
- Alanine and aspartate metabolism: 8, 15
- Pyrimidine synthesis: 8, 13
- Vitamin B6 metabolism: 7, 5
- Fructose and mannose metabolism: 7, 8
- Tyrosine metabolism: 6, 9
- Drug metabolism: 6, 2
- Glutamate metabolism: 6, 7
- Inositol phosphate metabolism: 5, 2
- Propanoate metabolism: 5, 11
- Urea cycle: 5, 5
- Heme synthesis: 5, 5
- Unassigned: 5, 4
- Lysine metabolism: 4, 5
- Glutathione metabolism: 4, 4
- Biotin metabolism: 4, 4
- Sulfur metabolism: 4, 8
- Galactose metabolism: 4, 6
- Tetrahydrobiopterin metabolism: 3, 3
- Cholesterol metabolism: 3, 2
- Glyoxylate and dicarboxylate metabolism: 3, 12
- Nucleotide salvage pathway: 3, 4
- Fatty acid oxidation: 2, 4
- Nucleotide sugar metabolism: 2, 2
- tRNA Charging: 2, 2
- Others: 2, 3
- ROS detoxification: 2, 3
- Aminobenzoate degradation: 1, 1
- Butanoate metabolism: 1, 1
- Methane metabolism: 1, 6
- Miscellaneous: 1, 1
- Transport, extracellular: 1, 1
- Oxidative phosphorylation: 1, 1
- Pentose and glucuronate interconversions: 1, 1
- Selenoamino acid metabolism: 1, 1